MapMan bin: RNA processing > RNA surveillance > exosome complex > EXO9 core complex > component RRP43
Species: Aegilops tauschii
Database: MapMan bin assignment (PLAZA 5.0)
Identifier: 16.4.1.1.4
Parent bin: RNA processing > RNA surveillance > exosome complex > EXO9 core complex

Genes assigned to this bin (1):
- AET4Gv20156000
